Organism: Vibrio algicola. Proteins placed by automatic annotation (unreviewed entries).

Member: pyruvate, water dikinase (EC 2.7.9.2). Genes: ppsA (GFB47_12110, A0A5Q0THR6)
  pyruvate + ATP + H2O = phosphoenolpyruvate + AMP + phosphate + 2 H(+) [RHEA:11364]
Member: glucose-6-phosphate isomerase (EC 5.3.1.9). Genes: pgi (GFB47_10190, A0A5Q0TJU0)
  alpha-D-glucose 6-phosphate = beta-D-fructose 6-phosphate [RHEA:11816]
Member: triose-phosphate isomerase (EC 5.3.1.1). Genes: tpiA (GFB47_00940, A0A5Q0TDN5)
  D-glyceraldehyde 3-phosphate = dihydroxyacetone phosphate [RHEA:18585]
Member: phosphoenolpyruvate carboxykinase (ATP) (EC 4.1.1.49). Genes: pckA (GFB47_10860, A0A5Q0TIS3)
  oxaloacetate + ATP = phosphoenolpyruvate + ADP + CO2 [RHEA:18617]

Pathway: gluconeogenesis (carbohydrate biosynthesis) in Vibrio algicola.
